Citrate cycle (TCA cycle) - Lytechinus variegatus (green sea urchin)
KEGG pathway lvg00020
Organism: Lytechinus variegatus (green sea urchin) (Eukaryotes > Animals > other Deuterostomes > Echinoderms)
The steps and any description are KEGG's general ones. This genome's genes are matched to them by orthology.
Class: Metabolism > Carbohydrate metabolism

Citrate cycle (TCA cycle, Krebs cycle) (module M00009, complete in this genome)
(1) Acetyl-CoA + Oxaloacetate <=> Citrate. Citrate + CoA <=> Acetyl-CoA + H2O + Oxaloacetate (R00351, EC 2.3.3.1). Catalysed by citrate synthase: cs (121426108).
(2) Citrate <=> Isocitrate. Citrate <=> cis-Aconitate + H2O (R01325, EC 4.2.1.3). Catalysed by aconitate hydratase: aco1 (121410397), aco2 (121422352). Then: Isocitrate <=> cis-Aconitate + H2O (R01900, EC 4.2.1.3). Catalysed by aconitate hydratase: aco1, aco2. Alternatively: Citrate <=> Isocitrate (R01324, EC 4.2.1.3). Catalysed by aconitate hydratase: aco1, aco2.
(3) Isocitrate => 2-Oxoglutarate. Isocitrate + NADP+ <=> Oxalosuccinate + NADPH + H+ (R01899, EC 1.1.1.42). Catalysed by isocitrate dehydrogenase: idh2 (121411271), 121416811. Then: Oxalosuccinate <=> 2-Oxoglutarate + CO2 (R00268, EC 1.1.1.42). Catalysed by isocitrate dehydrogenase: idh2, 121416811. Alternatively: Isocitrate + NADP+ <=> 2-Oxoglutarate + CO2 + NADPH + H+ (R00267, EC 1.1.1.42). Catalysed by isocitrate dehydrogenase: idh2, 121416811. Alternatively: Isocitrate + NAD+ <=> 2-Oxoglutarate + CO2 + NADH + H+ (R00709, EC 1.1.1.41). Catalysed by isocitrate dehydrogenase (NAD+): idh3g (121410613), 121416045, 121416142, idh3b (121424964).
(4) 2-Oxoglutarate + Enzyme N6-(lipoyl)lysine => [Dihydrolipoyllysine-residue succinyltransferase] S-succinyldihydrolipoyllysine. 2-Oxoglutarate + Thiamin diphosphate <=> 3-Carboxy-1-hydroxypropyl-ThPP + CO2 (R00621, EC 1.2.4.2). Catalysed by 2-oxoglutarate dehydrogenase E1 component: 121432095. Then: 3-Carboxy-1-hydroxypropyl-ThPP + Enzyme N6-(lipoyl)lysine <=> [Dihydrolipoyllysine-residue succinyltransferase] S-succinyldihydrolipoyllysine + Thiamin diphosphate (R03316, EC 1.2.4.2). Catalysed by 2-oxoglutarate dehydrogenase E1 component: 121432095. Alternatively: 2-Oxoglutarate + Enzyme N6-(lipoyl)lysine <=> [Dihydrolipoyllysine-residue succinyltransferase] S-succinyldihydrolipoyllysine + CO2 (R01700, EC 1.2.4.2). Catalysed by 2-oxoglutarate dehydrogenase E1 component: 121432095.
(5) [Dihydrolipoyllysine-residue succinyltransferase] S-succinyldihydrolipoyllysine <=> Succinyl-CoA + Enzyme N6-(dihydrolipoyl)lysine. Succinyl-CoA + Enzyme N6-(dihydrolipoyl)lysine <=> CoA + [Dihydrolipoyllysine-residue succinyltransferase] S-succinyldihydrolipoyllysine (R02570, EC 2.3.1.61). Catalysed by 2-oxoglutarate dehydrogenase E2 component (dihydrolipoamide succinyltransferase): dlst (121418268).
(6) Enzyme N6-(dihydrolipoyl)lysine <=> Enzyme N6-(lipoyl)lysine. Enzyme N6-(dihydrolipoyl)lysine + NAD+ <=> Enzyme N6-(lipoyl)lysine + NADH + H+ (R07618, EC 1.8.1.4). Catalysed by dihydrolipoyl dehydrogenase: dld (121411705).
(7) Succinyl-CoA <=> Succinate. GTP + Succinate + CoA <=> GDP + Orthophosphate + Succinyl-CoA (R00432, EC 6.2.1.4). Catalysed by succinyl-CoA synthetase alpha subunit: 121425160; succinyl-CoA synthetase beta subunit: suclg2 (121411022), sucla2 (121429577). Alternatively: ITP + Succinate + CoA <=> IDP + Orthophosphate + Succinyl-CoA (R00727, EC 6.2.1.4). Catalysed by succinyl-CoA synthetase alpha subunit: 121425160; succinyl-CoA synthetase beta subunit: suclg2, sucla2.
(8) Succinate <=> Fumarate. Quinone + Succinate <=> Hydroquinone + Fumarate (R02164, EC 1.3.5.1). Catalysed by succinate dehydrogenase (ubiquinone) flavoprotein subunit: 121417972, 121419291; succinate dehydrogenase (ubiquinone) iron-sulfur subunit: 121427451; succinate dehydrogenase (ubiquinone) cytochrome b560 subunit: sdhc (121420753); succinate dehydrogenase (ubiquinone) membrane anchor subunit: sdhd (121420383).
(9) Fumarate <=> (S)-Malate. (S)-Malate <=> Fumarate + H2O (R01082, EC 4.2.1.2). Catalysed by fumarate hydratase, class I: 121427528, 121427661; fumarate hydratase, class II: fh (121419164).
(10) (S)-Malate <=> Oxaloacetate. (S)-Malate + NAD+ <=> Oxaloacetate + NADH + H+ (R00342, EC 1.1.1.37). Catalysed by malate dehydrogenase: mdh1 (121419249); malate dehydrogenase: 121408419, 121408482.

Pyruvate oxidation, pyruvate => acetyl-CoA (module M00307, complete in this genome)
(1) Pyruvate + Thiamin diphosphate => 2-(alpha-Hydroxyethyl)thiamine diphosphate. Pyruvate + Thiamin diphosphate <=> 2-(alpha-Hydroxyethyl)thiamine diphosphate + CO2 (R00014, EC 1.2.4.1). Catalysed by pyruvate dehydrogenase E1 component subunit alpha: 121413266, 121413267; pyruvate dehydrogenase E1 component subunit beta: pdhb (121411460).
(2) 2-(alpha-Hydroxyethyl)thiamine diphosphate + Enzyme N6-(lipoyl)lysine <=> [Dihydrolipoyllysine-residue acetyltransferase] S-acetyldihydrolipoyllysine + Thiamin diphosphate (R03270, EC 1.2.4.1). Catalysed by pyruvate dehydrogenase E1 component subunit alpha: 121413266, 121413267; pyruvate dehydrogenase E1 component subunit beta: pdhb.
(3) [Dihydrolipoyllysine-residue acetyltransferase] S-acetyldihydrolipoyllysine <=> Acetyl-CoA + Enzyme N6-(dihydrolipoyl)lysine. Acetyl-CoA + Enzyme N6-(dihydrolipoyl)lysine <=> CoA + [Dihydrolipoyllysine-residue acetyltransferase] S-acetyldihydrolipoyllysine (R02569, EC 2.3.1.12). Catalysed by pyruvate dehydrogenase E2 component (dihydrolipoyllysine-residue acetyltransferase): dlat (121416042).
  Alternative to steps 1-3: Pyruvate => Acetyl-CoA. Pyruvate + CoA + NAD+ <=> Acetyl-CoA + CO2 + NADH + H+ (R00209, EC 1.2.1.104). Catalysed by pyruvate dehydrogenase E1 component subunit alpha: 121413266, 121413267; pyruvate dehydrogenase E1 component subunit beta: pdhb; dihydrolipoyl dehydrogenase: dld; pyruvate dehydrogenase E2 component (dihydrolipoyllysine-residue acetyltransferase): dlat.
(4) Enzyme N6-(dihydrolipoyl)lysine <=> Enzyme N6-(lipoyl)lysine. Reaction R07618 (dld), as in step 6 of module M00009.

Further reactions
  Acetyl-CoA + Oxaloacetate <=> Citrate. ATP + Citrate + CoA <=> ADP + Orthophosphate + Acetyl-CoA + Oxaloacetate (R00352, EC 2.3.3.8). Catalysed by ATP citrate (pro-S)-lyase: 121425947, 121426102, 121428901.
  Pyruvate => Oxaloacetate. ATP + Pyruvate + HCO3- <=> ADP + Orthophosphate + Oxaloacetate (R00344, EC 6.4.1.1). Catalysed by pyruvate carboxylase: pc (121419398).

Other genes on the map
  121421686: pyruvate dehydrogenase protein X component-like [K13997]
  121421962: pyruvate dehydrogenase protein X component-like [K13997]

Modules complete in this genome
  Citrate cycle, first carbon oxidation, oxaloacetate => 2-oxoglutarate (M00010)
  Citrate cycle, second carbon oxidation, 2-oxoglutarate => oxaloacetate (M00011)
  Citrate cycle (TCA cycle, Krebs cycle) (M00009)
  Pyruvate oxidation, pyruvate => acetyl-CoA (M00307)
